Lipopolysaccharide biosynthesis in Vibrio viridaestus

Class: Bacterial outer membrane biogenesis. Proteins placed by automatic annotation (unreviewed entries).

Member: 3-deoxy-8-phosphooctulonate synthase (EC 2.5.1.55). Genes: kdsA (EES38_05550, A0A3N9U7B4)
  D-arabinose 5-phosphate + phosphoenolpyruvate + H2O = 3-deoxy-alpha-D-manno-2-octulosonate-8-phosphate + phosphate [RHEA:14053]
Member: Kdo2-lipid IVA acyltransferase (EC 2.3.1.241). Genes: lpxL (EES38_17940, A0A3N9TDH8)
  an alpha-Kdo-(2->4)-alpha-Kdo-(2->6)-lipid IVA + a fatty acyl-[ACP] = an alpha-Kdo-(2->4)-alpha-Kdo-(2->6)-(acyl)-lipid IVA + holo-[ACP] [RHEA:69396]
Member: acyl-Kdo2-lipid IVA acyltransferase (EC 2.3.1.243). Genes: msbB (EES38_17945, A0A3N9TD18)
  an alpha-Kdo-(2->4)-alpha-Kdo-(2->6)-(acyl)-lipid IVA + a fatty acyl-[ACP] = an alpha-Kdo-(2->4)-alpha-Kdo-(2->6)-lipid A + holo-[ACP] [RHEA:69400]
